Organism: Erwinia tracheiphila. Proteins placed by automatic annotation (unreviewed entries).

Sub-pathway: phenylpyruvate from prephenate
Step 1 of 1: prephenate dehydratase (EC 4.2.1.51); chorismate mutase (EC 5.4.99.5). Genes: pheA (SY86_00190, A0A0M2KF51)
  prephenate + H(+) = 3-phenylpyruvate + CO2 + H2O [RHEA:21648]
  chorismate = prephenate [RHEA:13897]

Pathway: L-phenylalanine biosynthesis (amino-acid biosynthesis) in Erwinia tracheiphila.
